superpathway of L-asparagine biosynthesis

Organism: Manihot esculenta
Source: CassavaCyc enzyme list, placed on PMN pathways by enzyme name (computationally predicted pathway/genome database)

Steps:
[L-asparagine biosynthesis II]
1. ATP + L-aspartate + ammonium => diphosphate + AMP + L-asparagine + H+ (EC 6.3.1.1; ASNSYNA-RXN)
[L-asparagine biosynthesis I]
2. ATP + L-aspartate + L-glutamine + H2O => AMP + diphosphate + L-asparagine + L-glutamate + H+ (EC 6.3.5.4; ASNSYNB-RXN)
   enzyme: L-aspartate:L-glutamine amido-ligase (AMP-forming), encoded by Manes.02G212800, Manes.05G109800, Manes.12G135000

Genes (3): Manes.02G212800, Manes.05G109800, Manes.12G135000

Identifier: PWY0-1325
Pathway class: L-asparagine Biosynthesis
Sub-pathways: L-asparagine biosynthesis I
Evidence in the reference record: computational

Summary (from the reference record of this pathway):
L-asparagine is synthesized in Escherichia coli from L-aspartate by either of two reactions, utilizing either L-glutamine or ammonia as the amino group donor. Both reactions are ATP driven and yield AMP and pyrophosphate.

The first reaction is catalyzed only by asparagine synthetase B, while the second reaction is catalyzed by both asparagine synthetase A and asparagine synthetase B,

Null mutations in both encoding genes, asnA and asnB, result in asparagine auxotrophy, as does a null mutation only in asnB under conditions of ammonia-limited growth. A null mutation only in asnA has no observable phenotype.

The only known role of asparagine in the metabolism of Escherichia coli is as a constituent of protein.

Review: Reitzer, L. (2004) "Biosynthesis of Glutamate, Aspartate, Asparagine, L-Alanine, and D-Alanine." EcoSal 3.6.1.3 [ECOSAL].
